Clusters of the STRING functional association network
Organism: Sorghum bicolor

Serine carboxypeptidases, histidine active site, and Keratan sulfate degradation: A0A194YRC1, A0A1B6PE25, A0A1B6QLI9, A0A1B6QMU9, A0A1W0W1X3, A0A1Z5RHS9, A0A1Z5RK48, A0A1Z5S9I4, A0A1Z5S9K8, C5WQU7_SORBI
Glycoside hydrolase, family 35, conserved site, and Serine carboxypeptidases, histidine active site: A0A194YRC1, A0A1B6PE25, A0A1W0W1X3, A0A1Z5RK48, C5WQU7_SORBI
Galactose binding lectin domain, and Serine carboxypeptidase: A0A194YQQ7, A0A1B6PGH2, A0A1Z5RIY9, C5X0S4_SORBI, C5YF83_SORBI
Galactose binding lectin domain, and Serine-type carboxypeptidase activity: A0A1B6PGI9, A0A1B6PQV5, A0A1B6Q2E1, A0A1W0VT19, C5X9T1_SORBI, C5XG03_SORBI, C5XMD8_SORBI, C5YSN7_SORBI
Mixed, incl. Cell wall polysaccharide catabolic process, and Mucilage extrusion from seed coat: A0A1B6P8K2, A0A1B6PEW2, A0A1B6Q478, A0A1B6QJE8, C5WS35_SORBI, C5X424_SORBI, C5XCF7_SORBI, C5Y7J9_SORBI, C5YJZ5_SORBI, C5YMY8_SORBI
Mucilage extrusion from seed coat, and Cell wall polysaccharide catabolic process: A0A1B6PEW2, A0A1B6QJE8, C5WS35_SORBI, C5X424_SORBI, C5YJZ5_SORBI
Carboxypeptidase, and Aspartyl protease: A0A194YHR5, A0A1W0W7D5, A0A1Z5R4B7, A0A1Z5RAA2, C5Y9N9_SORBI
Mixed, incl. ATPase family AAA domain-containing protein 3, N-terminal, and Sugar phosphate transporter: A0A194YJI6, A0A194YMP5, A0A194YS94, A0A1B6Q636, A0A1B6QKW7, C5WTR9_SORBI, C5XNZ9_SORBI, C5XY68_SORBI, C5XZC9_SORBI, C5Y0B1_SORBI, C5Y0F6_SORBI, C5YH00_SORBI
Mixed, incl. Regulation of metal ion transport, and Nervous system development: A0A194YJI6, C5WTR9_SORBI, C5XNZ9_SORBI, C5XY68_SORBI, C5XZC9_SORBI
Mixed, incl. Domain of unknown function DUF4220, and Chloroplast enhancing stress tolerance protein: A0A194YGX4, A0A1B6PEG1, A0A1B6PNY9, A0A1B6PRZ2, A0A1B6Q2G8, A0A1B6Q3C3, A0A1B6Q6K9, A0A1B6Q8T7, A0A1W0W1T6, A0A1W0W1U0, A0A1W0W1X4, A0A1W0W235, A0A1Z5R6X4, A0A1Z5R848, A0A1Z5R8G0, A0A1Z5RID0, A0A1Z5RJS5, A0A1Z5RKZ4, A0A1Z5RNF2, A0A1Z5S933, A0A1Z5S9E5, A0A1Z5S9W6, A0A1Z5SAR1, A0A1Z5SBM6, C5WNK5_SORBI, C5WTC5_SORBI, C5X005_SORBI, C5X3I8_SORBI, C5X7V2_SORBI, C5X8S3_SORBI, C5X8T7_SORBI, C5X979_SORBI, C5XPL7_SORBI, C5XQI2_SORBI, C5XRV9_SORBI, C5XTE6_SORBI, C5XYY5_SORBI, C5Y4W5_SORBI, C5YFU7_SORBI, C5YJM4_SORBI, C5YR92_SORBI, C5YR96_SORBI, C5YR98_SORBI, C5YRE5_SORBI, C5Z2V6_SORBI
Mixed, incl. Domain of unknown function DUF4220, and Chloroplast enhancing stress tolerance protein: A0A194YGX4, A0A1B6PEG1, A0A1B6PNY9, A0A1B6PRZ2, A0A1B6Q2G8, A0A1B6Q3C3, A0A1B6Q6K9, A0A1B6Q8T7, A0A1W0W1T6, A0A1W0W1U0, A0A1W0W1X4, A0A1W0W235, A0A1Z5R6X4, A0A1Z5R848, A0A1Z5R8G0, A0A1Z5RJS5, A0A1Z5RKZ4, A0A1Z5RNF2, A0A1Z5S933, A0A1Z5S9E5, A0A1Z5S9W6, A0A1Z5SAR1, A0A1Z5SBM6, C5WNK5_SORBI, C5WTC5_SORBI, C5X005_SORBI, C5X3I8_SORBI, C5X7V2_SORBI, C5X8S3_SORBI, C5X979_SORBI, C5XPL7_SORBI, C5XQI2_SORBI, C5XRV9_SORBI, C5XYY5_SORBI, C5Y4W5_SORBI, C5YFU7_SORBI, C5YR92_SORBI, C5YR98_SORBI, C5YRE5_SORBI, C5Z2V6_SORBI
Mixed, incl. Domain of unknown function DUF4220, and Chloroplast enhancing stress tolerance protein: A0A194YGX4, A0A1B6PEG1, A0A1B6PNY9, A0A1B6PRZ2, A0A1B6Q2G8, A0A1B6Q6K9, A0A1B6Q8T7, A0A1W0W1T6, A0A1W0W1U0, A0A1W0W1X4, A0A1W0W235, A0A1Z5R6X4, A0A1Z5R848, A0A1Z5R8G0, A0A1Z5RJS5, A0A1Z5RNF2, A0A1Z5S933, A0A1Z5S9E5, A0A1Z5S9W6, C5WNK5_SORBI, C5WTC5_SORBI, C5X005_SORBI, C5X3I8_SORBI, C5X7V2_SORBI, C5X979_SORBI, C5XPL7_SORBI, C5XQI2_SORBI, C5XRV9_SORBI, C5XYY5_SORBI, C5Y4W5_SORBI, C5YFU7_SORBI, C5YR92_SORBI, C5YR98_SORBI, C5YRE5_SORBI, C5Z2V6_SORBI
Mixed, incl. Domain of unknown function DUF4220, and Chloroplast enhancing stress tolerance protein: A0A194YGX4, A0A1B6PEG1, A0A1B6PNY9, A0A1B6PRZ2, A0A1B6Q2G8, A0A1B6Q6K9, A0A1B6Q8T7, A0A1W0W1T6, A0A1W0W1U0, A0A1W0W1X4, A0A1W0W235, A0A1Z5R6X4, A0A1Z5R848, A0A1Z5R8G0, A0A1Z5RJS5, A0A1Z5RNF2, A0A1Z5S933, A0A1Z5S9E5, A0A1Z5S9W6, C5WTC5_SORBI, C5X005_SORBI, C5X979_SORBI, C5XPL7_SORBI, C5XRV9_SORBI, C5XYY5_SORBI, C5Y4W5_SORBI, C5YR92_SORBI, C5YR98_SORBI, C5YRE5_SORBI, C5Z2V6_SORBI
Mixed, incl. Domain of unknown function DUF4220, and Chloroplast enhancing stress tolerance protein: A0A194YGX4, A0A1B6PEG1, A0A1B6PNY9, A0A1B6PRZ2, A0A1B6Q6K9, A0A1W0W1T6, A0A1W0W1X4, A0A1W0W235, A0A1Z5R6X4, A0A1Z5R848, A0A1Z5R8G0, A0A1Z5RJS5, A0A1Z5RNF2, A0A1Z5S933, A0A1Z5S9E5, A0A1Z5S9W6, C5WTC5_SORBI, C5X005_SORBI, C5X979_SORBI, C5XPL7_SORBI, C5XYY5_SORBI, C5Y4W5_SORBI, C5YR92_SORBI, C5YRE5_SORBI, C5Z2V6_SORBI
Mixed, incl. Domain of unknown function DUF4220, and Zinc finger, BED-type: A0A194YGX4, A0A1B6PNY9, A0A1B6Q6K9, A0A1W0W1T6, A0A1W0W1X4, A0A1W0W235, A0A1Z5R6X4, A0A1Z5R848, A0A1Z5R8G0, A0A1Z5RJS5, A0A1Z5RNF2, A0A1Z5S933, A0A1Z5S9W6, C5WTC5_SORBI, C5X005_SORBI, C5XPL7_SORBI, C5XYY5_SORBI, C5Y4W5_SORBI, C5YR92_SORBI, C5YRE5_SORBI
Mixed, incl. Zinc finger, BED-type, and Palmitoyl-[acyl-carrier-protein] hydrolase activity: A0A194YGX4, A0A1B6PNY9, A0A1W0W1T6, A0A1W0W235, A0A1Z5R8G0, A0A1Z5RNF2, A0A1Z5S933, A0A1Z5S9W6, C5WTC5_SORBI, C5X005_SORBI, C5XPL7_SORBI, C5XYY5_SORBI, C5Y4W5_SORBI, C5YR92_SORBI, C5YRE5_SORBI
Mixed, incl. Zinc finger, BED-type, and Palmitoyl-[acyl-carrier-protein] hydrolase activity: A0A194YGX4, A0A1B6PNY9, A0A1Z5R8G0, A0A1Z5RNF2, A0A1Z5S933, A0A1Z5S9W6, C5X005_SORBI, C5XYY5_SORBI, C5Y4W5_SORBI, C5YRE5_SORBI
Mixed, incl. Palmitoyl-[acyl-carrier-protein] hydrolase activity, and Inorganic H+ pyrophosphatase: A0A194YGX4, A0A1B6PNY9, A0A1Z5S933, C5X005_SORBI, C5YRE5_SORBI
Alpha/beta hydrolase fold-3, and Flavin monooxygenase FMO: A0A1B6P7K4, A0A1B6PBY0, A0A1B6PL78, A0A1B6PRE6, A0A1B6Q9B7, A0A1B6Q9E0, A0A1B6QCY1, A0A1B6QCY2, A0A1B6QCY4, A0A1B6QCY7, A0A1B6QCZ0, A0A1B6QD02, A0A1B6QFW7, A0A1B6QLZ2, A0A1B6QM04, A0A1B6QR65, A0A1W0VS15, A0A1W0VVW8, A0A1W0VVX5, A0A1W0W261, A0A1W0W284, A0A1W0W3F2, A0A1W0W7I6, A0A1W0W7K5, A0A1Z5R8H9, A0A1Z5RA60, A0A1Z5RA98, A0A1Z5RAP3, A0A1Z5RD24, A0A1Z5S8A8, C5WQW5_SORBI, C5WSH2_SORBI, C5WY46_SORBI, C5X2C9_SORBI, C5X2E1_SORBI, C5X791_SORBI, C5X7L2_SORBI, C5X7L3_SORBI, C5X915_SORBI, C5XA92_SORBI, C5XA93_SORBI, C5XA94_SORBI, C5XPA7_SORBI, C5XVK9_SORBI, C5Y1M2_SORBI, C5Y1Y7_SORBI, C5Y862_SORBI, C5Y864_SORBI, C5YCL8_SORBI, C5YEK0_SORBI, C5YMA4_SORBI, C5YMC0_SORBI, C5YT42_SORBI, C5YXT6_SORBI, C5YXT7_SORBI, C5Z6I9_SORBI, C5Z7W7_SORBI, C5Z8F3_SORBI, SB32H17.8
Alpha/beta hydrolase fold-3, and Flavin monooxygenase FMO: A0A1B6P7K4, A0A1B6PBY0, A0A1B6PL78, A0A1B6Q9B7, A0A1B6Q9E0, A0A1B6QCY2, A0A1B6QCY4, A0A1B6QCY7, A0A1B6QCZ0, A0A1B6QD02, A0A1B6QFW7, A0A1B6QM04, A0A1B6QR65, A0A1W0VS15, A0A1W0VVW8, A0A1W0VVX5, A0A1W0W3F2, A0A1W0W7I6, A0A1W0W7K5, A0A1Z5R8H9, A0A1Z5RA60, A0A1Z5RA98, A0A1Z5RAP3, A0A1Z5RD24, A0A1Z5S8A8, C5WQW5_SORBI, C5WSH2_SORBI, C5WY46_SORBI, C5X2C9_SORBI, C5X2E1_SORBI, C5X791_SORBI, C5X7L2_SORBI, C5X7L3_SORBI, C5X915_SORBI, C5XA92_SORBI, C5XA93_SORBI, C5XA94_SORBI, C5XPA7_SORBI, C5XVK9_SORBI, C5Y1M2_SORBI, C5Y1Y7_SORBI, C5Y862_SORBI, C5Y864_SORBI, C5YCL8_SORBI, C5YEK0_SORBI, C5YMC0_SORBI, C5YT42_SORBI, C5YXT6_SORBI, C5YXT7_SORBI, C5Z6I9_SORBI, C5Z7W7_SORBI, C5Z8F3_SORBI, SB32H17.8
Alpha/beta hydrolase fold-3, and Flavin monooxygenase FMO: A0A1B6P7K4, A0A1B6PBY0, A0A1B6PL78, A0A1B6Q9B7, A0A1B6Q9E0, A0A1B6QCY2, A0A1B6QCY4, A0A1B6QCZ0, A0A1B6QD02, A0A1B6QFW7, A0A1B6QM04, A0A1B6QR65, A0A1W0VS15, A0A1W0VVW8, A0A1W0VVX5, A0A1W0W3F2, A0A1W0W7I6, A0A1W0W7K5, A0A1Z5R8H9, A0A1Z5RA60, A0A1Z5RA98, A0A1Z5RAP3, A0A1Z5RD24, A0A1Z5S8A8, C5WQW5_SORBI, C5WSH2_SORBI, C5WY46_SORBI, C5X2C9_SORBI, C5X2E1_SORBI, C5X791_SORBI, C5X7L2_SORBI, C5X7L3_SORBI, C5X915_SORBI, C5XA92_SORBI, C5XA94_SORBI, C5Y1M2_SORBI, C5Y1Y7_SORBI, C5Y862_SORBI, C5Y864_SORBI, C5YCL8_SORBI, C5YEK0_SORBI, C5YMC0_SORBI, C5YT42_SORBI, C5YXT6_SORBI, C5YXT7_SORBI, C5Z6I9_SORBI, C5Z8F3_SORBI, SB32H17.8
Alpha/beta hydrolase fold-3, and Flavin monooxygenase FMO: A0A1B6P7K4, A0A1B6PBY0, A0A1B6PL78, A0A1B6Q9B7, A0A1B6Q9E0, A0A1B6QCY2, A0A1B6QCZ0, A0A1B6QD02, A0A1B6QFW7, A0A1B6QM04, A0A1B6QR65, A0A1W0VS15, A0A1W0VVX5, A0A1W0W3F2, A0A1W0W7I6, A0A1W0W7K5, A0A1Z5RA60, A0A1Z5RA98, A0A1Z5RAP3, A0A1Z5S8A8, C5WQW5_SORBI, C5WSH2_SORBI, C5WY46_SORBI, C5X2C9_SORBI, C5X2E1_SORBI, C5X791_SORBI, C5X7L2_SORBI, C5X7L3_SORBI, C5XA92_SORBI, C5XA94_SORBI, C5Y1M2_SORBI, C5Y1Y7_SORBI, C5Y862_SORBI, C5YCL8_SORBI, C5YMC0_SORBI, C5YT42_SORBI, C5YXT6_SORBI, C5YXT7_SORBI, C5Z8F3_SORBI, SB32H17.8
Alpha/beta hydrolase fold-3, and Flavin monooxygenase FMO: A0A1B6P7K4, A0A1B6PBY0, A0A1B6PL78, A0A1B6Q9B7, A0A1B6Q9E0, A0A1B6QCZ0, A0A1B6QFW7, A0A1B6QR65, A0A1W0VS15, A0A1W0VVX5, A0A1W0W3F2, A0A1W0W7I6, A0A1W0W7K5, A0A1Z5RA60, A0A1Z5RA98, A0A1Z5RAP3, A0A1Z5S8A8, C5WQW5_SORBI, C5WSH2_SORBI, C5WY46_SORBI, C5X2C9_SORBI, C5X2E1_SORBI, C5X791_SORBI, C5X7L2_SORBI, C5X7L3_SORBI, C5Y1M2_SORBI, C5Y1Y7_SORBI, C5Y862_SORBI, C5YCL8_SORBI, C5YT42_SORBI, C5YXT6_SORBI, C5YXT7_SORBI, C5Z8F3_SORBI, SB32H17.8
Alpha/beta hydrolase fold-3: A0A1B6P7K4, A0A1B6PBY0, A0A1B6QCZ0, A0A1W0VS15, A0A1W0VVX5, A0A1W0W3F2, A0A1W0W7I6, A0A1Z5RA60, A0A1Z5RA98, A0A1Z5S8A8, C5WQW5_SORBI, C5WY46_SORBI, C5X7L3_SORBI, C5Y862_SORBI, C5YXT6_SORBI, C5YXT7_SORBI
Alpha/beta hydrolase fold-3, and Pyridine nucleotide-disulphide oxidoreductase: A0A1B6P7K4, A0A1B6PBY0, A0A1B6QCZ0, A0A1W0VVX5, A0A1W0W3F2, A0A1W0W7I6, A0A1Z5RA98, A0A1Z5S8A8, C5WY46_SORBI, C5X7L3_SORBI, C5Y862_SORBI
Mixed, incl. Steryl acetyl hydrolase, and Pyridine nucleotide-disulphide oxidoreductase: A0A1B6QCZ0, A0A1W0W3F2, A0A1Z5S8A8, C5WY46_SORBI, C5X7L3_SORBI, C5Y862_SORBI
Mixed, incl. Heat shock protein 70kD, peptide-binding domain superfamily, and Chaperone DnaJ, C-terminal: A0A194YI07, A0A1B6PIL8, A0A1B6QC57, A0A1B6QC63, A0A1B6QIR3, A0A1B6QNQ1, A0A1B6QP27, A0A1B6QP42, A0A1B6QP43, A0A1W0VUE5, A0A1Z5R505, A0A1Z5RF65, A0A1Z5RK68, A0A1Z5SA76, A0A1Z5SAH7, A0A1Z5SAM8, C5WPE6_SORBI, C5WPE9_SORBI, C5WPF5_SORBI, C5WQZ9_SORBI, C5WR54_SORBI, C5WUZ6_SORBI, C5X1R8_SORBI, C5XBA6_SORBI, C5XFM6_SORBI, C5XJI2_SORBI, C5XPN2_SORBI, C5XQC6_SORBI, C5XRC4_SORBI, C5XRY7_SORBI, C5XSR9_SORBI, C5XTP3_SORBI, C5XTS2_SORBI, C5Y0R6_SORBI, C5Y9S9_SORBI, C5YLG9_SORBI, C5YPZ1_SORBI, C5YU58_SORBI, C5YU66_SORBI, C5YU67_SORBI, C5YWV6_SORBI, C5YYA7_SORBI, C5YZ53_SORBI, C5YZA1_SORBI, C5Z1W0_SORBI, C5Z2V5_SORBI
Alpha/beta hydrolase fold: A0A1B6P7K4, A0A1B6PBY0, A0A1W0VVX5, A0A1W0W7I6, A0A1Z5RA98
Lipase, GDXG, putative serine active site, and Alpha/beta hydrolase fold: A0A1W0VS15, A0A1Z5RA60, C5WQW5_SORBI, C5YXT6_SORBI, C5YXT7_SORBI
Heat shock protein 70kD, peptide-binding domain superfamily, and DnaJ domain, conserved site: A0A194YI07, A0A1B6PIL8, A0A1B6QC57, A0A1B6QC63, A0A1B6QIR3, A0A1B6QNQ1, A0A1B6QP27, A0A1B6QP42, A0A1B6QP43, A0A1W0VUE5, A0A1Z5R505, A0A1Z5SA76, A0A1Z5SAH7, A0A1Z5SAM8, C5WPE6_SORBI, C5WPE9_SORBI, C5WPF5_SORBI, C5WQZ9_SORBI, C5WR54_SORBI, C5WUZ6_SORBI, C5X1R8_SORBI, C5XBA6_SORBI, C5XFM6_SORBI, C5XPN2_SORBI, C5XQC6_SORBI, C5XRC4_SORBI, C5XRY7_SORBI, C5XSR9_SORBI, C5XTP3_SORBI, C5XTS2_SORBI, C5Y0R6_SORBI, C5Y9S9_SORBI, C5YLG9_SORBI, C5YU58_SORBI, C5YU66_SORBI, C5YWV6_SORBI, C5YYA7_SORBI, C5Z1W0_SORBI, C5Z2V5_SORBI
Flavin monooxygenase FMO, and Alpha/beta hydrolase fold: A0A1B6PL78, A0A1B6Q9B7, A0A1B6Q9E0, A0A1B6QFW7, A0A1B6QR65, A0A1W0W7K5, A0A1Z5RAP3, C5X2E1_SORBI, C5X791_SORBI, C5X7L2_SORBI, C5Y1M2_SORBI, C5Y1Y7_SORBI, C5YCL8_SORBI, C5YT42_SORBI, C5Z8F3_SORBI, SB32H17.8
Flavin monooxygenase FMO: A0A1B6Q9B7, A0A1B6Q9E0, A0A1B6QR65, C5X791_SORBI, C5X7L2_SORBI, C5Y1Y7_SORBI, C5YCL8_SORBI, C5YT42_SORBI, C5Z8F3_SORBI, SB32H17.8
Flavin monooxygenase FMO: A0A1B6Q9E0, A0A1B6QR65, C5X791_SORBI, C5Y1Y7_SORBI, C5YCL8_SORBI
Heat shock protein 70kD, peptide-binding domain superfamily, and DnaJ domain, conserved site: A0A194YI07, A0A1B6PIL8, A0A1B6QC57, A0A1B6QIR3, A0A1B6QNQ1, A0A1B6QP27, A0A1B6QP42, A0A1B6QP43, A0A1W0VUE5, A0A1Z5R505, A0A1Z5SAH7, A0A1Z5SAM8, C5WPE6_SORBI, C5WPE9_SORBI, C5WPF5_SORBI, C5WQZ9_SORBI, C5WR54_SORBI, C5WUZ6_SORBI, C5X1R8_SORBI, C5XBA6_SORBI, C5XFM6_SORBI, C5XPN2_SORBI, C5XQC6_SORBI, C5XSR9_SORBI, C5XTP3_SORBI, C5Y0R6_SORBI, C5Y9S9_SORBI, C5YLG9_SORBI, C5YU58_SORBI, C5YU66_SORBI, C5YWV6_SORBI, C5YYA7_SORBI, C5Z1W0_SORBI, C5Z2V5_SORBI
Heat shock protein 70kD, peptide-binding domain superfamily, and DnaJ domain, conserved site: A0A194YI07, A0A1B6PIL8, A0A1B6QIR3, A0A1B6QNQ1, A0A1B6QP27, A0A1B6QP42, A0A1B6QP43, A0A1W0VUE5, A0A1Z5R505, A0A1Z5SAH7, A0A1Z5SAM8, C5WPE6_SORBI, C5WPE9_SORBI, C5WQZ9_SORBI, C5WUZ6_SORBI, C5X1R8_SORBI, C5XBA6_SORBI, C5XFM6_SORBI, C5XQC6_SORBI, C5XSR9_SORBI, C5Y0R6_SORBI, C5Y9S9_SORBI, C5YLG9_SORBI, C5YU58_SORBI, C5YU66_SORBI, C5YYA7_SORBI, C5Z1W0_SORBI
Heat shock protein 70kD, peptide-binding domain superfamily, and DnaJ domain, conserved site: A0A194YI07, A0A1B6PIL8, A0A1B6QIR3, A0A1B6QNQ1, A0A1B6QP27, A0A1B6QP42, A0A1B6QP43, A0A1W0VUE5, A0A1Z5R505, A0A1Z5SAM8, C5WPE6_SORBI, C5WPE9_SORBI, C5WQZ9_SORBI, C5WUZ6_SORBI, C5X1R8_SORBI, C5XSR9_SORBI, C5Y0R6_SORBI, C5YLG9_SORBI, C5YU58_SORBI, C5YU66_SORBI, C5YYA7_SORBI, C5Z1W0_SORBI
Heat shock protein 70kD, peptide-binding domain superfamily, and Chaperone DnaJ: A0A194YI07, A0A1B6PIL8, A0A1B6QIR3, A0A1B6QP43, A0A1W0VUE5, A0A1Z5R505, A0A1Z5SAM8, C5WPE6_SORBI, C5WPE9_SORBI, C5WUZ6_SORBI, C5XSR9_SORBI, C5Y0R6_SORBI, C5YLG9_SORBI, C5YU58_SORBI, C5YU66_SORBI, C5Z1W0_SORBI
Heat shock protein 70kD, peptide-binding domain superfamily, and TPR repeat-containing thioredoxin TTL1-4: A0A1B6QIR3, A0A1B6QP43, A0A1W0VUE5, A0A1Z5R505, C5WPE6_SORBI, C5WUZ6_SORBI, C5Y0R6_SORBI, C5YLG9_SORBI, C5YU58_SORBI, C5YU66_SORBI, C5Z1W0_SORBI
Putative cyclase, and Monooxygenase/2-heptyl-3-hydroxy-4(1H)-quinolone synthase: A0A1B6PG88, A0A1Z5RCB9, A0A1Z5RDJ8, A0A1Z5RLA7, C5XWZ8_SORBI
Mixed, incl. Chaperone DnaK, and Heat shock protein 70kD, peptide-binding domain superfamily: C5WPE6_SORBI, C5WUZ6_SORBI, C5Y0R6_SORBI, C5YU58_SORBI, C5YU66_SORBI, C5Z1W0_SORBI
